Fatty acid beta-oxidation in Candidatus Acidianus copahuensis

Class: Lipid metabolism. Proteins placed by automatic annotation (unreviewed entries).

Other members. Genes: CM19_01680 (A0A031LTT8)
